Mitochondrial fatty acid beta-oxidation in Erinaceus europaeus

Class: Lipid metabolism. Proteins placed by automatic annotation (unreviewed entries).

Member: medium-chain acyl-CoA dehydrogenase (EC 1.3.8.7). Genes: ACADM (A0A1S3A266)
  hexanoyl-CoA + oxidized [electron-transfer flavoprotein] + H(+) = (2E)-hexenoyl-CoA + reduced [electron-transfer flavoprotein] [RHEA:43464]
  tetradecanoyl-CoA + oxidized [electron-transfer flavoprotein] + H(+) = (2E)-tetradecenoyl-CoA + reduced [electron-transfer flavoprotein] [RHEA:47316]
  oxidized [electron-transfer flavoprotein] + hexadecanoyl-CoA + H(+) = (2E)-hexadecenoyl-CoA + reduced [electron-transfer flavoprotein] [RHEA:43448]
  dodecanoyl-CoA + oxidized [electron-transfer flavoprotein] + H(+) = (2E)-dodecenoyl-CoA + reduced [electron-transfer flavoprotein] [RHEA:47296]
  a medium-chain 2,3-saturated fatty acyl-CoA + oxidized [electron-transfer flavoprotein] + H(+) = a medium-chain (2E)-enoyl-CoA + reduced [electron-transfer flavoprotein] [RHEA:14477]
  pentanoyl-CoA + oxidized [electron-transfer flavoprotein] + H(+) = (2E)-pentenoyl-CoA + reduced [electron-transfer flavoprotein] [RHEA:43456]
  decanoyl-CoA + oxidized [electron-transfer flavoprotein] + H(+) = (2E)-decenoyl-CoA + reduced [electron-transfer flavoprotein] [RHEA:48176]
  octanoyl-CoA + oxidized [electron-transfer flavoprotein] + H(+) = (2E)-octenoyl-CoA + reduced [electron-transfer flavoprotein] [RHEA:48180]
